# SERPIND1
Organism: Bos taurus

Receptors in cell-cell communication lists:
1. LRP1: listed by ConnectomeDB2025; inferred from the human pair; PMID 8626456